Organism: Sphingomonas edaphi. Proteins placed by automatic annotation (unreviewed entries).

Sub-pathway: 7,8-dihydroneopterin triphosphate from GTP
Step 1 of 1: GTP cyclohydrolase I (EC 3.5.4.16). Genes: folE (D3M59_02535, A0A418Q255)
  GTP + H2O = 7,8-dihydroneopterin 3'-triphosphate + formate + H(+) [RHEA:17473]

Pathway: 7,8-dihydroneopterin triphosphate biosynthesis (cofactor biosynthesis) in Sphingomonas edaphi.
